Chloroalkane and chloroalkene degradation - Acetobacter pomorum
KEGG pathway apom00625
Organism: Acetobacter pomorum (Prokaryotes > Bacteria > Alphaproteobacteria > Acetobacter)
Derived from the reference map by orthology, which does not show that the pathway is active here.
Only part of this genome's gene assignments is listed here.
Class: Metabolism > Xenobiotics biodegradation and metabolism

## Reactions
- Chloroacetaldehyde => Chloroacetic acid. Chloroacetaldehyde + NAD+ + H2O <=> Chloroacetic acid + NADH + H+ (R05286, EC 1.2.1.3). Catalysed by aldehyde dehydrogenase (NAD+): CPF11_10225, CPF11_13310.
- trans-3-Chloro-2-propene-1-ol => trans-3-Chloroallyl aldehyde. trans-3-Chloro-2-propene-1-ol + NAD+ <=> trans-3-Chloroallyl aldehyde + NADH + H+ (R05233, EC 1.1.1.1). Catalysed by S-(hydroxymethyl)glutathione dehydrogenase / alcohol dehydrogenase: CPF11_01085; alcohol dehydrogenase, propanol-preferring: CPF11_03135, CPF11_07220.
- trans-3-Chloroallyl aldehyde => trans-3-Chloroacrylic acid. trans-3-Chloroallyl aldehyde + H2O <=> trans-3-Chloroacrylic acid + 2 H+ (R05237, EC 1.2.1.3). Catalysed by aldehyde dehydrogenase (NAD+): CPF11_10225, CPF11_13310.
- cis-3-Chloro-2-propene-1-ol => cis-3-Chloroallyl aldehyde. cis-3-Chloro-2-propene-1-ol + NAD+ <=> cis-3-Chloroallyl aldehyde + NADH + H+ (R05234, EC 1.1.1.1). Catalysed by S-(hydroxymethyl)glutathione dehydrogenase / alcohol dehydrogenase: CPF11_01085; alcohol dehydrogenase, propanol-preferring: CPF11_03135, CPF11_07220.
- cis-3-Chloroallyl aldehyde => cis-3-Chloroacrylic acid. cis-3-Chloroallyl aldehyde + H2O <=> cis-3-Chloroacrylic acid + 2 H+ (R05238, EC 1.2.1.3). Catalysed by aldehyde dehydrogenase (NAD+): CPF11_10225, CPF11_13310.
